Eucgr.J03166 targets (part 1 of 2)
Eucalyptus grandis, PlantRegMap

Method: promoter scan with the factor's binding motif, no further support

Genes with the motif in their promoter (3051):
Eucgr.A00001, Eucgr.A00015, Eucgr.A00057, Eucgr.A00081, Eucgr.A00096, Eucgr.A00098, Eucgr.A00102, Eucgr.A00157, Eucgr.A00197, Eucgr.A00237, Eucgr.A00261, Eucgr.A00276, Eucgr.A00305, Eucgr.A00307, Eucgr.A00308, Eucgr.A00344, Eucgr.A00375, Eucgr.A00384, Eucgr.A00391, Eucgr.A00426, Eucgr.A00427, Eucgr.A00430, Eucgr.A00463, Eucgr.A00473, Eucgr.A00476,
Eucgr.A00484, Eucgr.A00488, Eucgr.A00491, Eucgr.A00496, Eucgr.A00506, Eucgr.A00520, Eucgr.A00529, Eucgr.A00530, Eucgr.A00531, Eucgr.A00553, Eucgr.A00575, Eucgr.A00580, Eucgr.A00595, Eucgr.A00617, Eucgr.A00623, Eucgr.A00625, Eucgr.A00627, Eucgr.A00629, Eucgr.A00634, Eucgr.A00638, Eucgr.A00639, Eucgr.A00640, Eucgr.A00652, Eucgr.A00696, Eucgr.A00706,
Eucgr.A00714, Eucgr.A00737, Eucgr.A00792, Eucgr.A00806, Eucgr.A00817, Eucgr.A00848, Eucgr.A00879, Eucgr.A00882, Eucgr.A00888, Eucgr.A00896, Eucgr.A00898, Eucgr.A00910, Eucgr.A00919, Eucgr.A00920, Eucgr.A00926, Eucgr.A00929, Eucgr.A00930, Eucgr.A00996, Eucgr.A01000, Eucgr.A01071, Eucgr.A01097, Eucgr.A01101, Eucgr.A01121, Eucgr.A01136, Eucgr.A01137,
Eucgr.A01154, Eucgr.A01164, Eucgr.A01178, Eucgr.A01218, Eucgr.A01221, Eucgr.A01238, Eucgr.A01242, Eucgr.A01259, Eucgr.A01282, Eucgr.A01289, Eucgr.A01292, Eucgr.A01316, Eucgr.A01342, Eucgr.A01348, Eucgr.A01381, Eucgr.A01383, Eucgr.A01407, Eucgr.A01409, Eucgr.A01417, Eucgr.A01430, Eucgr.A01433, Eucgr.A01440, Eucgr.A01448, Eucgr.A01482, Eucgr.A01497,
Eucgr.A01511, Eucgr.A01514, Eucgr.A01516, Eucgr.A01523, Eucgr.A01527, Eucgr.A01559, Eucgr.A01571, Eucgr.A01582, Eucgr.A01586, Eucgr.A01592, Eucgr.A01597, Eucgr.A01659, Eucgr.A01676, Eucgr.A01680, Eucgr.A01717, Eucgr.A01719, Eucgr.A01728, Eucgr.A01742, Eucgr.A01744, Eucgr.A01776, Eucgr.A01794, Eucgr.A01798, Eucgr.A01799, Eucgr.A01801, Eucgr.A01843,
Eucgr.A01844, Eucgr.A01848, Eucgr.A01853, Eucgr.A01868, Eucgr.A01871, Eucgr.A01884, Eucgr.A01897, Eucgr.A01898, Eucgr.A01921, Eucgr.A01922, Eucgr.A01937, Eucgr.A01950, Eucgr.A01957, Eucgr.A01974, Eucgr.A01990, Eucgr.A02027, Eucgr.A02031, Eucgr.A02034, Eucgr.A02037, Eucgr.A02055, Eucgr.A02060, Eucgr.A02062, Eucgr.A02066, Eucgr.A02124, Eucgr.A02131,
Eucgr.A02136, Eucgr.A02139, Eucgr.A02182, Eucgr.A02228, Eucgr.A02230, Eucgr.A02240, Eucgr.A02242, Eucgr.A02261, Eucgr.A02268, Eucgr.A02280, Eucgr.A02289, Eucgr.A02294, Eucgr.A02295, Eucgr.A02335, Eucgr.A02359, Eucgr.A02388, Eucgr.A02396, Eucgr.A02410, Eucgr.A02420, Eucgr.A02421, Eucgr.A02422, Eucgr.A02428, Eucgr.A02430, Eucgr.A02440, Eucgr.A02454,
Eucgr.A02464, Eucgr.A02520, Eucgr.A02538, Eucgr.A02562, Eucgr.A02575, Eucgr.A02583, Eucgr.A02593, Eucgr.A02611, Eucgr.A02613, Eucgr.A02667, Eucgr.A02669, Eucgr.A02672, Eucgr.A02673, Eucgr.A02707, Eucgr.A02734, Eucgr.A02740, Eucgr.A02742, Eucgr.A02750, Eucgr.A02751, Eucgr.A02778, Eucgr.A02803, Eucgr.A02835, Eucgr.A02843, Eucgr.A02845, Eucgr.A02859,
Eucgr.A02860, Eucgr.A02879, Eucgr.A02886, Eucgr.A02902, Eucgr.A02903, Eucgr.A02976, Eucgr.A02986, Eucgr.A02987, Eucgr.A02989, Eucgr.A02994, Eucgr.B00005, Eucgr.B00026, Eucgr.B00027, Eucgr.B00068, Eucgr.B00092, Eucgr.B00102, Eucgr.B00108, Eucgr.B00111, Eucgr.B00120, Eucgr.B00132, Eucgr.B00137, Eucgr.B00143, Eucgr.B00163, Eucgr.B00173, Eucgr.B00200,
Eucgr.B00201, Eucgr.B00205, Eucgr.B00206, Eucgr.B00207, Eucgr.B00209, Eucgr.B00224, Eucgr.B00231, Eucgr.B00232, Eucgr.B00259, Eucgr.B00346, Eucgr.B00366, Eucgr.B00368, Eucgr.B00380, Eucgr.B00396, Eucgr.B00429, Eucgr.B00432, Eucgr.B00443, Eucgr.B00450, Eucgr.B00454, Eucgr.B00455, Eucgr.B00459, Eucgr.B00463, Eucgr.B00474, Eucgr.B00476, Eucgr.B00478,
Eucgr.B00488, Eucgr.B00535, Eucgr.B00545, Eucgr.B00555, Eucgr.B00560, Eucgr.B00562, Eucgr.B00599, Eucgr.B00627, Eucgr.B00635, Eucgr.B00685, Eucgr.B00694, Eucgr.B00709, Eucgr.B00712, Eucgr.B00723, Eucgr.B00725, Eucgr.B00727, Eucgr.B00737, Eucgr.B00742, Eucgr.B00744, Eucgr.B00745, Eucgr.B00747, Eucgr.B00750, Eucgr.B00756, Eucgr.B00759, Eucgr.B00761,
Eucgr.B00766, Eucgr.B00768, Eucgr.B00770, Eucgr.B00779, Eucgr.B00789, Eucgr.B00805, Eucgr.B00810, Eucgr.B00826, Eucgr.B00837, Eucgr.B00857, Eucgr.B00864, Eucgr.B00883, Eucgr.B00896, Eucgr.B00981, Eucgr.B00982, Eucgr.B00983, Eucgr.B00988, Eucgr.B00989, Eucgr.B01054, Eucgr.B01091, Eucgr.B01115, Eucgr.B01126, Eucgr.B01140, Eucgr.B01147, Eucgr.B01162,
Eucgr.B01214, Eucgr.B01257, Eucgr.B01266, Eucgr.B01274, Eucgr.B01276, Eucgr.B01278, Eucgr.B01310, Eucgr.B01311, Eucgr.B01313, Eucgr.B01318, Eucgr.B01340, Eucgr.B01357, Eucgr.B01394, Eucgr.B01398, Eucgr.B01414, Eucgr.B01456, Eucgr.B01462, Eucgr.B01484, Eucgr.B01500, Eucgr.B01523, Eucgr.B01545, Eucgr.B01560, Eucgr.B01567, Eucgr.B01579, Eucgr.B01603,
Eucgr.B01665, Eucgr.B01696, Eucgr.B01739, Eucgr.B01747, Eucgr.B01797, Eucgr.B01897, Eucgr.B01901, Eucgr.B01907, Eucgr.B01916, Eucgr.B01920, Eucgr.B01921, Eucgr.B01927, Eucgr.B01929, Eucgr.B01930, Eucgr.B01956, Eucgr.B01968, Eucgr.B01986, Eucgr.B01992, Eucgr.B02061, Eucgr.B02125, Eucgr.B02138, Eucgr.B02145, Eucgr.B02150, Eucgr.B02171, Eucgr.B02191,
Eucgr.B02194, Eucgr.B02205, Eucgr.B02227, Eucgr.B02230, Eucgr.B02234, Eucgr.B02248, Eucgr.B02252, Eucgr.B02293, Eucgr.B02318, Eucgr.B02349, Eucgr.B02370, Eucgr.B02371, Eucgr.B02373, Eucgr.B02408, Eucgr.B02409, Eucgr.B02410, Eucgr.B02434, Eucgr.B02441, Eucgr.B02450, Eucgr.B02454, Eucgr.B02456, Eucgr.B02482, Eucgr.B02487, Eucgr.B02529, Eucgr.B02545,
Eucgr.B02548, Eucgr.B02552, Eucgr.B02555, Eucgr.B02567, Eucgr.B02588, Eucgr.B02627, Eucgr.B02653, Eucgr.B02660, Eucgr.B02714, Eucgr.B02727, Eucgr.B02736, Eucgr.B02747, Eucgr.B02765, Eucgr.B02766, Eucgr.B02795, Eucgr.B02796, Eucgr.B02802, Eucgr.B02835, Eucgr.B02837, Eucgr.B02846, Eucgr.B02858, Eucgr.B02864, Eucgr.B02941, Eucgr.B02945, Eucgr.B02985,
Eucgr.B02996, Eucgr.B03006, Eucgr.B03020, Eucgr.B03076, Eucgr.B03086, Eucgr.B03093, Eucgr.B03095, Eucgr.B03102, Eucgr.B03123, Eucgr.B03126, Eucgr.B03134, Eucgr.B03141, Eucgr.B03151, Eucgr.B03168, Eucgr.B03174, Eucgr.B03179, Eucgr.B03197, Eucgr.B03211, Eucgr.B03228, Eucgr.B03235, Eucgr.B03237, Eucgr.B03242, Eucgr.B03249, Eucgr.B03258, Eucgr.B03263,
Eucgr.B03270, Eucgr.B03287, Eucgr.B03355, Eucgr.B03358, Eucgr.B03367, Eucgr.B03369, Eucgr.B03381, Eucgr.B03389, Eucgr.B03401, Eucgr.B03402, Eucgr.B03415, Eucgr.B03427, Eucgr.B03429, Eucgr.B03469, Eucgr.B03477, Eucgr.B03487, Eucgr.B03488, Eucgr.B03493, Eucgr.B03523, Eucgr.B03534, Eucgr.B03536, Eucgr.B03559, Eucgr.B03564, Eucgr.B03590, Eucgr.B03595,
Eucgr.B03598, Eucgr.B03618, Eucgr.B03641, Eucgr.B03666, Eucgr.B03669, Eucgr.B03670, Eucgr.B03681, Eucgr.B03702, Eucgr.B03703, Eucgr.B03706, Eucgr.B03721, Eucgr.B03731, Eucgr.B03732, Eucgr.B03735, Eucgr.B03759, Eucgr.B03763, Eucgr.B03767, Eucgr.B03837, Eucgr.B03840, Eucgr.B03841, Eucgr.B03850, Eucgr.B03853, Eucgr.B03855, Eucgr.B03881, Eucgr.B03899,
Eucgr.B03902, Eucgr.B03904, Eucgr.B03944, Eucgr.B03946, Eucgr.B03947, Eucgr.B03954, Eucgr.B03992, Eucgr.B04000, Eucgr.B04001, Eucgr.B04017, Eucgr.B04020, Eucgr.B04026, Eucgr.B04027, Eucgr.C00019, Eucgr.C00040, Eucgr.C00056, Eucgr.C00057, Eucgr.C00068, Eucgr.C00100, Eucgr.C00121, Eucgr.C00122, Eucgr.C00137, Eucgr.C00153, Eucgr.C00156, Eucgr.C00158,
Eucgr.C00160, Eucgr.C00162, Eucgr.C00168, Eucgr.C00175, Eucgr.C00189, Eucgr.C00195, Eucgr.C00203, Eucgr.C00212, Eucgr.C00213, Eucgr.C00216, Eucgr.C00225, Eucgr.C00238, Eucgr.C00263, Eucgr.C00303, Eucgr.C00332, Eucgr.C00335, Eucgr.C00349, Eucgr.C00367, Eucgr.C00371, Eucgr.C00378, Eucgr.C00382, Eucgr.C00396, Eucgr.C00397, Eucgr.C00400, Eucgr.C00402,
Eucgr.C00405, Eucgr.C00424, Eucgr.C00452, Eucgr.C00460, Eucgr.C00470, Eucgr.C00487, Eucgr.C00546, Eucgr.C00560, Eucgr.C00588, Eucgr.C00599, Eucgr.C00622, Eucgr.C00627, Eucgr.C00643, Eucgr.C00730, Eucgr.C00731, Eucgr.C00762, Eucgr.C00765, Eucgr.C00773, Eucgr.C00779, Eucgr.C00829, Eucgr.C00839, Eucgr.C00855, Eucgr.C00886, Eucgr.C00891, Eucgr.C00899,
Eucgr.C00909, Eucgr.C00910, Eucgr.C00920, Eucgr.C00930, Eucgr.C00934, Eucgr.C00943, Eucgr.C00951, Eucgr.C00962, Eucgr.C00965, Eucgr.C00968, Eucgr.C00978, Eucgr.C01015, Eucgr.C01028, Eucgr.C01033, Eucgr.C01041, Eucgr.C01055, Eucgr.C01056, Eucgr.C01058, Eucgr.C01059, Eucgr.C01062, Eucgr.C01064, Eucgr.C01071, Eucgr.C01076, Eucgr.C01078, Eucgr.C01107,
Eucgr.C01135, Eucgr.C01179, Eucgr.C01201, Eucgr.C01203, Eucgr.C01204, Eucgr.C01208, Eucgr.C01209, Eucgr.C01247, Eucgr.C01251, Eucgr.C01255, Eucgr.C01300, Eucgr.C01302, Eucgr.C01317, Eucgr.C01346, Eucgr.C01353, Eucgr.C01379, Eucgr.C01400, Eucgr.C01428, Eucgr.C01440, Eucgr.C01446, Eucgr.C01457, Eucgr.C01484, Eucgr.C01488, Eucgr.C01536, Eucgr.C01562,
Eucgr.C01572, Eucgr.C01576, Eucgr.C01622, Eucgr.C01623, Eucgr.C01632, Eucgr.C01639, Eucgr.C01640, Eucgr.C01660, Eucgr.C01684, Eucgr.C01685, Eucgr.C01686, Eucgr.C01687, Eucgr.C01690, Eucgr.C01694, Eucgr.C01695, Eucgr.C01698, Eucgr.C01699, Eucgr.C01701, Eucgr.C01745, Eucgr.C01747, Eucgr.C01757, Eucgr.C01760, Eucgr.C01774, Eucgr.C01777, Eucgr.C01779,
Eucgr.C01784, Eucgr.C01792, Eucgr.C01801, Eucgr.C01814, Eucgr.C01819, Eucgr.C01857, Eucgr.C01862, Eucgr.C01867, Eucgr.C01873, Eucgr.C01874, Eucgr.C01876, Eucgr.C01915, Eucgr.C01931, Eucgr.C01938, Eucgr.C01948, Eucgr.C01951, Eucgr.C01967, Eucgr.C01969, Eucgr.C01990, Eucgr.C01991, Eucgr.C02006, Eucgr.C02040, Eucgr.C02084, Eucgr.C02099, Eucgr.C02102,
Eucgr.C02123, Eucgr.C02132, Eucgr.C02147, Eucgr.C02162, Eucgr.C02177, Eucgr.C02180, Eucgr.C02189, Eucgr.C02205, Eucgr.C02219, Eucgr.C02245, Eucgr.C02274, Eucgr.C02278, Eucgr.C02288, Eucgr.C02290, Eucgr.C02292, Eucgr.C02301, Eucgr.C02303, Eucgr.C02311, Eucgr.C02339, Eucgr.C02340, Eucgr.C02341, Eucgr.C02348, Eucgr.C02358, Eucgr.C02375, Eucgr.C02381,
Eucgr.C02386, Eucgr.C02425, Eucgr.C02438, Eucgr.C02439, Eucgr.C02454, Eucgr.C02462, Eucgr.C02466, Eucgr.C02497, Eucgr.C02543, Eucgr.C02558, Eucgr.C02570, Eucgr.C02574, Eucgr.C02575, Eucgr.C02580, Eucgr.C02590, Eucgr.C02603, Eucgr.C02626, Eucgr.C02631, Eucgr.C02640, Eucgr.C02653, Eucgr.C02658, Eucgr.C02662, Eucgr.C02666, Eucgr.C02668, Eucgr.C02671,
Eucgr.C02688, Eucgr.C02697, Eucgr.C02725, Eucgr.C02727, Eucgr.C02734, Eucgr.C02735, Eucgr.C02769, Eucgr.C02771, Eucgr.C02776, Eucgr.C02778, Eucgr.C02789, Eucgr.C02831, Eucgr.C02834, Eucgr.C02835, Eucgr.C02856, Eucgr.C02860, Eucgr.C02888, Eucgr.C02935, Eucgr.C02995, Eucgr.C02996, Eucgr.C03003, Eucgr.C03005, Eucgr.C03017, Eucgr.C03086, Eucgr.C03095,
Eucgr.C03104, Eucgr.C03200, Eucgr.C03202, Eucgr.C03214, Eucgr.C03219, Eucgr.C03241, Eucgr.C03320, Eucgr.C03403, Eucgr.C03406, Eucgr.C03407, Eucgr.C03413, Eucgr.C03416, Eucgr.C03421, Eucgr.C03477, Eucgr.C03543, Eucgr.C03547, Eucgr.C03548, Eucgr.C03549, Eucgr.C03550, Eucgr.C03551, Eucgr.C03552, Eucgr.C03563, Eucgr.C03647, Eucgr.C03651, Eucgr.C03662,
Eucgr.C03719, Eucgr.C03721, Eucgr.C03729, Eucgr.C03730, Eucgr.C03762, Eucgr.C03775, Eucgr.C03785, Eucgr.C03786, Eucgr.C03791, Eucgr.C03846, Eucgr.C03855, Eucgr.C03863, Eucgr.C03904, Eucgr.C03953, Eucgr.C03957, Eucgr.C03978, Eucgr.C03982, Eucgr.C04007, Eucgr.C04018, Eucgr.C04035, Eucgr.C04037, Eucgr.C04059, Eucgr.C04076, Eucgr.C04114, Eucgr.C04130,
Eucgr.C04131, Eucgr.C04155, Eucgr.C04161, Eucgr.C04162, Eucgr.C04172, Eucgr.C04176, Eucgr.C04182, Eucgr.C04187, Eucgr.C04195, Eucgr.C04225, Eucgr.C04226, Eucgr.C04227, Eucgr.C04230, Eucgr.C04235, Eucgr.C04278, Eucgr.C04312, Eucgr.C04383, Eucgr.C04401, Eucgr.C04415, Eucgr.D00005, Eucgr.D00008, Eucgr.D00016, Eucgr.D00027, Eucgr.D00030, Eucgr.D00052,
Eucgr.D00078, Eucgr.D00082, Eucgr.D00100, Eucgr.D00108, Eucgr.D00164, Eucgr.D00170, Eucgr.D00186, Eucgr.D00187, Eucgr.D00195, Eucgr.D00250, Eucgr.D00267, Eucgr.D00284, Eucgr.D00286, Eucgr.D00287, Eucgr.D00291, Eucgr.D00297, Eucgr.D00307, Eucgr.D00316, Eucgr.D00323, Eucgr.D00332, Eucgr.D00347, Eucgr.D00353, Eucgr.D00363, Eucgr.D00370, Eucgr.D00397,
Eucgr.D00405, Eucgr.D00406, Eucgr.D00423, Eucgr.D00459, Eucgr.D00478, Eucgr.D00503, Eucgr.D00508, Eucgr.D00512, Eucgr.D00558, Eucgr.D00569, Eucgr.D00577, Eucgr.D00580, Eucgr.D00591, Eucgr.D00592, Eucgr.D00593, Eucgr.D00607, Eucgr.D00615, Eucgr.D00621, Eucgr.D00622, Eucgr.D00633, Eucgr.D00640, Eucgr.D00683, Eucgr.D00684, Eucgr.D00704, Eucgr.D00705,
Eucgr.D00706, Eucgr.D00709, Eucgr.D00720, Eucgr.D00736, Eucgr.D00737, Eucgr.D00804, Eucgr.D00811, Eucgr.D00818, Eucgr.D00819, Eucgr.D00849, Eucgr.D00851, Eucgr.D00856, Eucgr.D00881, Eucgr.D00923, Eucgr.D00925, Eucgr.D00928, Eucgr.D00949, Eucgr.D00953, Eucgr.D00975, Eucgr.D00988, Eucgr.D01042, Eucgr.D01043, Eucgr.D01076, Eucgr.D01088, Eucgr.D01089,
Eucgr.D01095, Eucgr.D01123, Eucgr.D01199, Eucgr.D01213, Eucgr.D01294, Eucgr.D01308, Eucgr.D01311, Eucgr.D01314, Eucgr.D01334, Eucgr.D01358, Eucgr.D01369, Eucgr.D01375, Eucgr.D01385, Eucgr.D01386, Eucgr.D01420, Eucgr.D01425, Eucgr.D01428, Eucgr.D01443, Eucgr.D01455, Eucgr.D01516, Eucgr.D01560, Eucgr.D01587, Eucgr.D01613, Eucgr.D01615, Eucgr.D01617,
Eucgr.D01658, Eucgr.D01674, Eucgr.D01678, Eucgr.D01681, Eucgr.D01693, Eucgr.D01696, Eucgr.D01712, Eucgr.D01713, Eucgr.D01730, Eucgr.D01744, Eucgr.D01747, Eucgr.D01761, Eucgr.D01774, Eucgr.D01795, Eucgr.D01820, Eucgr.D01823, Eucgr.D01826, Eucgr.D01829, Eucgr.D01831, Eucgr.D01832, Eucgr.D01851, Eucgr.D01871, Eucgr.D01918, Eucgr.D01919, Eucgr.D01921,
Eucgr.D01968, Eucgr.D01981, Eucgr.D01987, Eucgr.D01988, Eucgr.D02003, Eucgr.D02006, Eucgr.D02022, Eucgr.D02030, Eucgr.D02047, Eucgr.D02088, Eucgr.D02111, Eucgr.D02141, Eucgr.D02167, Eucgr.D02188, Eucgr.D02207, Eucgr.D02209, Eucgr.D02231, Eucgr.D02234, Eucgr.D02245, Eucgr.D02293, Eucgr.D02303, Eucgr.D02318, Eucgr.D02320, Eucgr.D02357, Eucgr.D02359,
Eucgr.D02379, Eucgr.D02381, Eucgr.D02386, Eucgr.D02427, Eucgr.D02432, Eucgr.D02433, Eucgr.D02435, Eucgr.D02444, Eucgr.D02448, Eucgr.D02450, Eucgr.D02452, Eucgr.D02464, Eucgr.D02467, Eucgr.D02468, Eucgr.D02471, Eucgr.D02477, Eucgr.D02498, Eucgr.D02503, Eucgr.D02521, Eucgr.D02545, Eucgr.D02548, Eucgr.D02554, Eucgr.D02562, Eucgr.D02574, Eucgr.D02596,
Eucgr.D02605, Eucgr.D02608, Eucgr.D02631, Eucgr.D02636, Eucgr.D02639, Eucgr.D02650, Eucgr.D02654, Eucgr.E00005, Eucgr.E00006, Eucgr.E00010, Eucgr.E00013, Eucgr.E00016, Eucgr.E00024, Eucgr.E00036, Eucgr.E00044, Eucgr.E00070, Eucgr.E00094, Eucgr.E00105, Eucgr.E00106, Eucgr.E00107, Eucgr.E00108, Eucgr.E00110, Eucgr.E00117, Eucgr.E00124, Eucgr.E00169,
Eucgr.E00172, Eucgr.E00173, Eucgr.E00216, Eucgr.E00219, Eucgr.E00244, Eucgr.E00257, Eucgr.E00260, Eucgr.E00278, Eucgr.E00284, Eucgr.E00289, Eucgr.E00300, Eucgr.E00318, Eucgr.E00401, Eucgr.E00412, Eucgr.E00413, Eucgr.E00424, Eucgr.E00459, Eucgr.E00471, Eucgr.E00474, Eucgr.E00490, Eucgr.E00504, Eucgr.E00534, Eucgr.E00541, Eucgr.E00554, Eucgr.E00555,
Eucgr.E00570, Eucgr.E00589, Eucgr.E00660, Eucgr.E00667, Eucgr.E00671, Eucgr.E00696, Eucgr.E00698, Eucgr.E00726, Eucgr.E00727, Eucgr.E00744, Eucgr.E00749, Eucgr.E00762, Eucgr.E00789, Eucgr.E00802, Eucgr.E00841, Eucgr.E00853, Eucgr.E00868, Eucgr.E00871, Eucgr.E00880, Eucgr.E00933, Eucgr.E00939, Eucgr.E00952, Eucgr.E00956, Eucgr.E00960, Eucgr.E00963,
Eucgr.E00975, Eucgr.E00980, Eucgr.E01013, Eucgr.E01023, Eucgr.E01027, Eucgr.E01028, Eucgr.E01036, Eucgr.E01041, Eucgr.E01042, Eucgr.E01052, Eucgr.E01075, Eucgr.E01084, Eucgr.E01093, Eucgr.E01147, Eucgr.E01148, Eucgr.E01161, Eucgr.E01162, Eucgr.E01165, Eucgr.E01167, Eucgr.E01168, Eucgr.E01172, Eucgr.E01210, Eucgr.E01212, Eucgr.E01213, Eucgr.E01217,
Eucgr.E01259, Eucgr.E01262, Eucgr.E01271, Eucgr.E01273, Eucgr.E01310, Eucgr.E01328, Eucgr.E01350, Eucgr.E01381, Eucgr.E01392, Eucgr.E01401, Eucgr.E01403, Eucgr.E01415, Eucgr.E01420, Eucgr.E01472, Eucgr.E01476, Eucgr.E01477, Eucgr.E01481, Eucgr.E01490, Eucgr.E01497, Eucgr.E01517, Eucgr.E01542, Eucgr.E01544, Eucgr.E01561, Eucgr.E01567, Eucgr.E01574,
Eucgr.E01578, Eucgr.E01593, Eucgr.E01598, Eucgr.E01601, Eucgr.E01609, Eucgr.E01659, Eucgr.E01678, Eucgr.E01704, Eucgr.E01774, Eucgr.E01790, Eucgr.E01795, Eucgr.E01797, Eucgr.E01800, Eucgr.E01807, Eucgr.E01825, Eucgr.E01832, Eucgr.E01841, Eucgr.E01847, Eucgr.E01878, Eucgr.E01918, Eucgr.E01919, Eucgr.E01920, Eucgr.E01922, Eucgr.E02009, Eucgr.E02030,
Eucgr.E02052, Eucgr.E02064, Eucgr.E02065, Eucgr.E02066, Eucgr.E02068, Eucgr.E02069, Eucgr.E02070, Eucgr.E02071, Eucgr.E02072, Eucgr.E02080, Eucgr.E02081, Eucgr.E02120, Eucgr.E02131, Eucgr.E02134, Eucgr.E02171, Eucgr.E02192, Eucgr.E02200, Eucgr.E02242, Eucgr.E02250, Eucgr.E02254, Eucgr.E02272, Eucgr.E02277, Eucgr.E02289, Eucgr.E02292, Eucgr.E02332,
Eucgr.E02360, Eucgr.E02382, Eucgr.E02407, Eucgr.E02418, Eucgr.E02422, Eucgr.E02436, Eucgr.E02437, Eucgr.E02452, Eucgr.E02478, Eucgr.E02507, Eucgr.E02528, Eucgr.E02541, Eucgr.E02548, Eucgr.E02551, Eucgr.E02591, Eucgr.E02614, Eucgr.E02619, Eucgr.E02627, Eucgr.E02637, Eucgr.E02639, Eucgr.E02641, Eucgr.E02668, Eucgr.E02702, Eucgr.E02716, Eucgr.E02774,
Eucgr.E02782, Eucgr.E02798, Eucgr.E02802, Eucgr.E02861, Eucgr.E02863, Eucgr.E02872, Eucgr.E02910, Eucgr.E03023, Eucgr.E03098, Eucgr.E03126, Eucgr.E03170, Eucgr.E03177, Eucgr.E03196, Eucgr.E03203, Eucgr.E03212, Eucgr.E03218, Eucgr.E03259, Eucgr.E03265, Eucgr.E03283, Eucgr.E03287, Eucgr.E03293, Eucgr.E03295, Eucgr.E03298, Eucgr.E03306, Eucgr.E03346,
Eucgr.E03348, Eucgr.E03350, Eucgr.E03384, Eucgr.E03423, Eucgr.E03427, Eucgr.E03436, Eucgr.E03438, Eucgr.E03470, Eucgr.E03515, Eucgr.E03552, Eucgr.E03553, Eucgr.E03594, Eucgr.E03619, Eucgr.E03620, Eucgr.E03622, Eucgr.E03650, Eucgr.E03686, Eucgr.E03695, Eucgr.E03698, Eucgr.E03711, Eucgr.E03761, Eucgr.E03762, Eucgr.E03766, Eucgr.E03785, Eucgr.E03802,
Eucgr.E03806, Eucgr.E03828, Eucgr.E03844, Eucgr.E03851, Eucgr.E03864, Eucgr.E03871, Eucgr.E03888, Eucgr.E03889, Eucgr.E03910, Eucgr.E03913, Eucgr.E03938, Eucgr.E03944, Eucgr.E03956, Eucgr.E03969, Eucgr.E03998, Eucgr.E03999, Eucgr.E04009, Eucgr.E04011, Eucgr.E04037, Eucgr.E04054, Eucgr.E04056, Eucgr.E04058, Eucgr.E04064, Eucgr.E04065, Eucgr.E04066,
Eucgr.E04107, Eucgr.E04108, Eucgr.E04110, Eucgr.E04111, Eucgr.E04114, Eucgr.E04141, Eucgr.E04152, Eucgr.E04203, Eucgr.E04204, Eucgr.E04226, Eucgr.E04230, Eucgr.E04239, Eucgr.E04252, Eucgr.E04262, Eucgr.E04265, Eucgr.E04273, Eucgr.E04299, Eucgr.E04305, Eucgr.E04316, Eucgr.E04336, Eucgr.E04337, Eucgr.E04345, Eucgr.E04363, Eucgr.F00023, Eucgr.F00033,
Eucgr.F00078, Eucgr.F00083, Eucgr.F00087, Eucgr.F00098, Eucgr.F00142, Eucgr.F00153, Eucgr.F00185, Eucgr.F00187, Eucgr.F00205, Eucgr.F00231, Eucgr.F00235, Eucgr.F00250, Eucgr.F00271, Eucgr.F00276, Eucgr.F00334, Eucgr.F00358, Eucgr.F00367, Eucgr.F00373, Eucgr.F00398, Eucgr.F00442, Eucgr.F00485, Eucgr.F00501, Eucgr.F00502, Eucgr.F00504, Eucgr.F00509,
Eucgr.F00549, Eucgr.F00552, Eucgr.F00554, Eucgr.F00562, Eucgr.F00581, Eucgr.F00584, Eucgr.F00600, Eucgr.F00635, Eucgr.F00638, Eucgr.F00640, Eucgr.F00652, Eucgr.F00742, Eucgr.F00747, Eucgr.F00762, Eucgr.F00767, Eucgr.F00786, Eucgr.F00875, Eucgr.F00887, Eucgr.F00916, Eucgr.F00927, Eucgr.F01003, Eucgr.F01055, Eucgr.F01057, Eucgr.F01070, Eucgr.F01073,
Eucgr.F01096, Eucgr.F01099, Eucgr.F01149, Eucgr.F01155, Eucgr.F01179, Eucgr.F01204, Eucgr.F01206, Eucgr.F01296, Eucgr.F01311, Eucgr.F01314, Eucgr.F01323, Eucgr.F01333, Eucgr.F01350, Eucgr.F01361, Eucgr.F01371, Eucgr.F01387, Eucgr.F01412, Eucgr.F01448, Eucgr.F01454, Eucgr.F01470, Eucgr.F01472, Eucgr.F01481, Eucgr.F01505, Eucgr.F01523, Eucgr.F01524,
Eucgr.F01535, Eucgr.F01543, Eucgr.F01547, Eucgr.F01561, Eucgr.F01563, Eucgr.F01574, Eucgr.F01582, Eucgr.F01586, Eucgr.F01587, Eucgr.F01593, Eucgr.F01595, Eucgr.F01614, Eucgr.F01620, Eucgr.F01632, Eucgr.F01646, Eucgr.F01647, Eucgr.F01672, Eucgr.F01673, Eucgr.F01716, Eucgr.F01725, Eucgr.F01729, Eucgr.F01775, Eucgr.F01800, Eucgr.F01811, Eucgr.F01822,
Eucgr.F01849, Eucgr.F01854, Eucgr.F01856, Eucgr.F01869, Eucgr.F01901, Eucgr.F01903, Eucgr.F01907, Eucgr.F01960, Eucgr.F01977, Eucgr.F01978, Eucgr.F02022, Eucgr.F02025, Eucgr.F02026, Eucgr.F02044, Eucgr.F02045, Eucgr.F02062, Eucgr.F02091, Eucgr.F02100, Eucgr.F02101, Eucgr.F02104, Eucgr.F02109, Eucgr.F02118, Eucgr.F02128, Eucgr.F02175, Eucgr.F02183,
Eucgr.F02207, Eucgr.F02215, Eucgr.F02228, Eucgr.F02249, Eucgr.F02250, Eucgr.F02252, Eucgr.F02268, Eucgr.F02275, Eucgr.F02328, Eucgr.F02367, Eucgr.F02385, Eucgr.F02399, Eucgr.F02400, Eucgr.F02442, Eucgr.F02457, Eucgr.F02510, Eucgr.F02511, Eucgr.F02525, Eucgr.F02533, Eucgr.F02536, Eucgr.F02561, Eucgr.F02565, Eucgr.F02570, Eucgr.F02597, Eucgr.F02608,
Eucgr.F02622, Eucgr.F02625, Eucgr.F02629, Eucgr.F02631, Eucgr.F02683, Eucgr.F02689, Eucgr.F02693, Eucgr.F02695, Eucgr.F02698, Eucgr.F02702, Eucgr.F02711, Eucgr.F02725, Eucgr.F02743, Eucgr.F02753, Eucgr.F02757, Eucgr.F02775, Eucgr.F02777, Eucgr.F02846, Eucgr.F02869, Eucgr.F02871, Eucgr.F02879, Eucgr.F02897, Eucgr.F02900, Eucgr.F02913, Eucgr.F02960,
Eucgr.F02973, Eucgr.F02976, Eucgr.F02989, Eucgr.F02993, Eucgr.F02994, Eucgr.F03028, Eucgr.F03042, Eucgr.F03054, Eucgr.F03067, Eucgr.F03072, Eucgr.F03080, Eucgr.F03102, Eucgr.F03105, Eucgr.F03108, Eucgr.F03132, Eucgr.F03160, Eucgr.F03169, Eucgr.F03187, Eucgr.F03224, Eucgr.F03235, Eucgr.F03244, Eucgr.F03268, Eucgr.F03281, Eucgr.F03291, Eucgr.F03336,
Eucgr.F03356, Eucgr.F03358, Eucgr.F03380, Eucgr.F03383, Eucgr.F03393, Eucgr.F03394, Eucgr.F03398, Eucgr.F03452, Eucgr.F03459, Eucgr.F03466, Eucgr.F03468, Eucgr.F03509, Eucgr.F03516, Eucgr.F03586, Eucgr.F03596, Eucgr.F03625, Eucgr.F03628, Eucgr.F03633, Eucgr.F03650, Eucgr.F03672, Eucgr.F03692, Eucgr.F03698, Eucgr.F03734, Eucgr.F03740, Eucgr.F03748,
Eucgr.F03780, Eucgr.F03797, Eucgr.F03801, Eucgr.F03832, Eucgr.F03856, Eucgr.F03873, Eucgr.F03895, Eucgr.F03938, Eucgr.F03960, Eucgr.F03969, Eucgr.F03984, Eucgr.F03986, Eucgr.F03990, Eucgr.F04002, Eucgr.F04020, Eucgr.F04023, Eucgr.F04035, Eucgr.F04061, Eucgr.F04068, Eucgr.F04092, Eucgr.F04095, Eucgr.F04114, Eucgr.F04124, Eucgr.F04129, Eucgr.F04134
